One subsystem of KBase model GCF_000263195.1, a genome-scale metabolic model of Emticicia oligotrophica DSM 17448: 9 reactions and 10 genes.
The model file names no subsystems; reactions are grouped by the subsystem or pathway that their identifiers have in BiGG, VMH, KEGG or MetaCyc, so a group may be only a fragment of its pathway.

1. (S)-lactaldehyde:NAD+ oxidoreductase, EC 1.2.1.-, 1.2.1.21, 1.2.1.22
   H2O + NAD + L-Lactaldehyde <=> NADH + 2 H+ + L-Lactate  (cytosol)
   Genes: EMTOL_RS16575 or EMTOL_RS10875

2. (R)-S-Lactoylglutathione hydrolase, EC 3.1.2.6
   H2O + (R)-S-Lactoylglutathione => GSH + H+ + D-Lactate  (cytosol)
   Genes: EMTOL_RS11920

3. (R)-S-Lactoylglutathione methylglyoxal-lyase (isomerizing), EC 4.4.1.5
   (R)-S-Lactoylglutathione <=> GSH + 2-Oxopropanal  (cytosol)
   Genes: EMTOL_RS00370 and EMTOL_RS00615

4. (R)-Lactate:ferricytochrome-c 2-oxidoreductase, EC 1.1.2.4
   2 Cytochrome c3+ + D-Lactate <=> Pyruvate + 2 H+ + 2 Cytochrome c2+  (cytosol)
   Genes: EMTOL_RS10455

5. (R)-Lactate:NAD+ oxidoreductase, EC 1.1.1.28
   NAD + D-Lactate <=> NADH + Pyruvate + H+  (cytosol)
   Genes: EMTOL_RS10455

6. acetyl-CoA:glyoxylate C-acetyltransferase (thioester-hydrolysing, carboxymethyl-forming), EC 2.3.3.9, 4.1.3.2
   H2O + Acetyl-CoA + Glyoxalate => CoA + H+ + L-Malate  (cytosol)
   Genes: EMTOL_RS01485

7. (S)-Malate:(acceptor) oxidoreductase, EC 1.1.5.4
   FAD + H+ + L-Malate <=> Oxaloacetate + FADH2  (cytosol)
   Genes: EMTOL_RS04690

8. phosphate:oxaloacetate carboxy-lyase (adding phosphate;phosphoenolpyruvate-forming), EC 4.1.1.31
   Phosphate + Oxaloacetate + H+ <=> H2O + CO2 + Phosphoenolpyruvate  (cytosol)
   Genes: EMTOL_RS08385

9. (S)-Malate:NADP+ oxidoreductase(oxaloacetate-decarboxylating), EC 1.1.1.40
   NADP + L-Malate => NADPH + CO2 + Pyruvate  (cytosol)
   Genes: EMTOL_RS16315

Subsystem: Pyruvate metabolism